Monobactam biosynthesis - Microbacterium aurum
KEGG pathway maur00261
Organism: Microbacterium aurum (Prokaryotes > Bacteria > Actinomycetota > Microbacterium)
Projected from a reference pathway through KEGG orthologs, so not all of it need apply to this organism.
Class: Metabolism > Biosynthesis of other secondary metabolites

Monobactams are beta-lactam antibiotics containing a monocyclic beta-lactam nucleus, which is structurally different from penicillin and cephalosporin core structures with another fused ring. This diagram shows biosynthesis of nocardicin A, a naturally occurring monobactam, via the pentapeptide formed by condensation of L-4-hydroxyphenylglycine (L-pHPG), L-arginine and L-serine. Other naturally occurring monobactams are also shown but the biosynthetic pathway is not yet fully characterized. Sulfazecin and other 3-aminomonobactamic acid derivatives are derived from serine or threonine, and tabtoxinine-beta-lactam is a phytotoxin. Aztreonam, a synthetic monobactam originally isolated as SQ 26,180 from Chromobacterium violaceum, is the first clinically used monobactam.

Reactions:
  L-Aspartate => 4-Phospho-L-aspartate. ATP + L-Aspartate <=> ADP + 4-Phospho-L-aspartate (R00480, EC 2.7.2.4). Catalysed by aspartate kinase: BOH66_05045.
  Sulfate => Adenylyl sulfate. ATP + Sulfate <=> Diphosphate + Adenylyl sulfate (R00529, EC 2.7.7.4). Catalysed by sulfate adenylyltransferase subunit 1: BOH66_05390; sulfate adenylyltransferase subunit 2: BOH66_05395.
  Pyruvate + L-Aspartate 4-semialdehyde => (2S,4S)-4-Hydroxy-2,3,4,5-tetrahydrodipicolinate. L-Aspartate 4-semialdehyde + Pyruvate <=> (2S,4S)-4-Hydroxy-2,3,4,5-tetrahydrodipicolinate + H2O (R10147, EC 4.3.3.7). Catalysed by 4-hydroxy-tetrahydrodipicolinate synthase: BOH66_11810.
  (2S,4S)-4-Hydroxy-2,3,4,5-tetrahydrodipicolinate => 2,3,4,5-Tetrahydrodipicolinate. 2,3,4,5-Tetrahydrodipicolinate + NAD+ + H2O <=> (2S,4S)-4-Hydroxy-2,3,4,5-tetrahydrodipicolinate + NADH + H+ (R04198, EC 1.17.1.8). Catalysed by 4-hydroxy-tetrahydrodipicolinate reductase: BOH66_11855.
  (2S,4S)-4-Hydroxy-2,3,4,5-tetrahydrodipicolinate => 2,3,4,5-Tetrahydrodipicolinate. 2,3,4,5-Tetrahydrodipicolinate + NADP+ + H2O <=> (2S,4S)-4-Hydroxy-2,3,4,5-tetrahydrodipicolinate + NADPH + H+ (R04199, EC 1.17.1.8). Catalysed by 4-hydroxy-tetrahydrodipicolinate reductase: BOH66_11855.

Other genes on the map:
  BOH66_05050: aspartate-semialdehyde dehydrogenase [K00133; EC 1.2.1.11]
